Photosynthesis > photophosphorylation > photosystem II > repair and reassembly cycle > assembly factor (HHL1)
Chara braunii, MapMan bin assignment (PLAZA 5.0)

Identifier: 1.1.1.4.6
Parent bin: Photosynthesis > photophosphorylation > photosystem II > repair and reassembly cycle

Genes assigned to this bin (1):
- CBR_g28672
